Regulon: LOC103830156 targets
Species: Brassica rapa
Database: PlantRegMap
Product: NAC domain-containing protein 71
Method: promoter motif matches that lie in conserved elements or pass the FunTFBS conservation filter

Targets with a functional binding site (FunTFBS) (76):
LOC103851544, LOC103857565, LOC103840880, LOC103836454, LOC103873603, LOC103845795, LOC103854192, LOC103843098, LOC103869866, LOC103867359, LOC103869724, LOC103834950, LOC103843614, LOC103857749, LOC103868084, LOC103861273, LOC103836412, LOC103867446, LOC103836120, LOC103840450, LOC103833697, LOC103858748, LOC103847911, LOC103832687, LOC103843643,
LOC103835093, LOC103867134, LOC103864329, LOC103858691, LOC103852989, LOC103869599, LOC103868477, LOC103859692, LOC103856603, LOC103861633, LOC103854322, LOC103867012, LOC103851820, LOC103849762, LOC103830314, LOC103852251, LOC103870173, LOC103859349, LOC103828627, LOC103864360, LOC103867447, LOC103838209, LOC103874081, LOC103835017, LOC103857958,
LOC103856950, LOC103848173, LOC103837885, LOC103866481, LOC103861893, LOC103848974, LOC103848348, LOC103851224, LOC103848377, LOC103864276, LOC103847758, LOC103859735, LOC103844433, LOC103842586, LOC103856904, LOC103867843, LOC103839343, LOC103873422, LOC103830072, LOC103867969, LOC103851953, LOC103834048, LOC103864936, LOC103867834, LOC103831329,
LOC103838632

Targets with a motif in a conserved element (408):
LOC103249160, LOC103827692, LOC103827757, LOC103827778, LOC103827792, LOC103827891, LOC103828302, LOC103828766, LOC103828959, LOC103829191, LOC103829268, LOC103829334, LOC103829448, LOC103829516, LOC103830079, LOC103830395, LOC103830398, LOC103830465, LOC103830554, LOC103830626, LOC103831131, LOC103831268, LOC103831345, LOC103831429, LOC103831436,
LOC103831443, LOC103831575, LOC103831819, LOC103831914, LOC103832103, LOC103832407, LOC103832424, LOC103833213, LOC103834093, LOC103834156, LOC103834218, LOC103834278, LOC103834366, LOC103834856, LOC103835039, LOC103835268, LOC103835304, LOC103835394, LOC103835395, LOC103835522, LOC103835592, LOC103835661, LOC103835804, LOC103835807, LOC103835873,
LOC103836228, LOC103836314, LOC103836367, LOC103836368, LOC103836443, LOC103836470, LOC103836471, LOC103836497, LOC103836618, LOC103836773, LOC103837104, LOC103837198, LOC103837239, LOC103837281, LOC103837345, LOC103837674, LOC103837753, LOC103837780, LOC103838019, LOC103838086, LOC103838095, LOC103838222, LOC103838355, LOC103838535, LOC103838590,
LOC103838596, LOC103838949, LOC103839008, LOC103839010, LOC103839159, LOC103839280, LOC103839355, LOC103839643, LOC103839749, LOC103839947, LOC103840476, LOC103840583, LOC103840684, LOC103840848, LOC103840868, LOC103840869, LOC103841408, LOC103841431, LOC103841435, LOC103841448, LOC103841503, LOC103841559, LOC103841721, LOC103841726, LOC103841735,
LOC103841818, LOC103841891, LOC103841957, LOC103841987, LOC103841998, LOC103842108, LOC103842289, LOC103842294, LOC103842352, LOC103842419, LOC103842494, LOC103842693, LOC103842724, LOC103842903, LOC103842971, LOC103843408, LOC103843441, LOC103843485, LOC103843551, LOC103843559, LOC103843605, LOC103843988, LOC103844165, LOC103844542, LOC103844545,
LOC103844966, LOC103845077, LOC103845109, LOC103845146, LOC103845242, LOC103845261, LOC103845363, LOC103845749, LOC103845759, LOC103845856, LOC103845885, LOC103845934, LOC103846277, LOC103846428, LOC103846511, LOC103846532, LOC103846556, LOC103846604, LOC103846624, LOC103846662, LOC103846731, LOC103846997, LOC103847201, LOC103847383, LOC103847385,
LOC103847480, LOC103847517, LOC103847531, LOC103847541, LOC103847552, LOC103848452, LOC103848568, LOC103849726, LOC103849902, LOC103850152, LOC103850220, LOC103850289, LOC103850344, LOC103850532, LOC103850721, LOC103850769, LOC103850845, LOC103850962, LOC103850996, LOC103851045, LOC103851135, LOC103851161, LOC103851167, LOC103851190, LOC103851234,
LOC103851236, LOC103851297, LOC103851365, LOC103851453, LOC103851473, LOC103851612, LOC103851663, LOC103851667, LOC103851704, LOC103851729, LOC103851748, LOC103851772, LOC103851781, LOC103851810, LOC103851863, LOC103851914, LOC103851952, LOC103852041, LOC103852668, LOC103852717, LOC103852896, LOC103852912, LOC103853094, LOC103853193, LOC103853204,
LOC103853336, LOC103853384, LOC103853407, LOC103853982, LOC103854230, LOC103854234, LOC103854328, LOC103854559, LOC103854573, LOC103854729, LOC103854759, LOC103854834, LOC103854974, LOC103855122, LOC103855127, LOC103855175, LOC103855716, LOC103855817, LOC103855818, LOC103855949, LOC103855956, LOC103855983, LOC103855997, LOC103856015, LOC103856287,
LOC103856383, LOC103856410, LOC103856604, LOC103856830, LOC103856835, LOC103856855, LOC103857301, LOC103857387, LOC103857414, LOC103857440, LOC103857455, LOC103857609, LOC103857779, LOC103857821, LOC103857907, LOC103858078, LOC103858336, LOC103858350, LOC103858620, LOC103858708, LOC103858724, LOC103858747, LOC103858960, LOC103859012, LOC103859027,
LOC103859163, LOC103859223, LOC103859261, LOC103859298, LOC103859343, LOC103859357, LOC103859390, LOC103859450, LOC103859686, LOC103859818, LOC103859866, LOC103859893, LOC103860059, LOC103860137, LOC103860146, LOC103860157, LOC103860173, LOC103860312, LOC103860465, LOC103860629, LOC103860832, LOC103860892, LOC103860907, LOC103860919, LOC103860964,
LOC103861446, LOC103861519, LOC103861685, LOC103861766, LOC103861797, LOC103861804, LOC103861834, LOC103861846, LOC103862401, LOC103862470, LOC103862647, LOC103862873, LOC103862876, LOC103862975, LOC103863015, LOC103863116, LOC103863496, LOC103863662, LOC103863936, LOC103864017, LOC103864447, LOC103864520, LOC103864834, LOC103864853, LOC103865165,
LOC103865509, LOC103865774, LOC103865967, LOC103865998, LOC103866041, LOC103866054, LOC103866236, LOC103866340, LOC103866410, LOC103866441, LOC103866549, LOC103866557, LOC103866568, LOC103866569, LOC103866724, LOC103866744, LOC103866916, LOC103867110, LOC103867152, LOC103867322, LOC103867463, LOC103867625, LOC103867633, LOC103867693, LOC103867815,
LOC103867960, LOC103868111, LOC103868119, LOC103868397, LOC103868491, LOC103868931, LOC103869345, LOC103869449, LOC103869481, LOC103869538, LOC103869819, LOC103869925, LOC103870071, LOC103870266, LOC103870388, LOC103870389, LOC103870408, LOC103870458, LOC103870501, LOC103870512, LOC103870611, LOC103870614, LOC103870707, LOC103870846, LOC103870966,
LOC103871024, LOC103871196, LOC103871205, LOC103871228, LOC103871341, LOC103871576, LOC103871670, LOC103871795, LOC103871823, LOC103871861, LOC103871971, LOC103872008, LOC103872009, LOC103872124, LOC103872134, LOC103872372, LOC103872378, LOC103872400, LOC103872699, LOC103872812, LOC103872971, LOC103873051, LOC103873108, LOC103873283, LOC103873416,
LOC103873526, LOC103873767, LOC103873781, LOC103873785, LOC103873824, LOC103873836, LOC103873962, LOC103874105, LOC103874142, LOC103874175, LOC103874212, LOC103874432, LOC103874443, LOC103874467, LOC103874534, LOC103874627, LOC103874642, LOC103874824, LOC103874980, LOC103874981, LOC103875031, LOC103875076, LOC103875151, LOC103875270, LOC103875367,
TRNAC-GCA, TRNAF-GAA, TRNAG-UCC, TRNAK-CUU, TRNAM-CAU, TRNAN-GUU, TRNAR-UCU, TRNAV-CAC
